Organism: Sequoiadendron giganteum
Source: MapMan bin assignment (PLAZA 5.0)

Photophosphorylation (236):
SEGI_00004, SEGI_00249, SEGI_00717, SEGI_00749, SEGI_00968, SEGI_01007, SEGI_01305, SEGI_01684, SEGI_01877, SEGI_01990, SEGI_02123, SEGI_02322, SEGI_02423, SEGI_02629, SEGI_02712, SEGI_02730, SEGI_02904, SEGI_02964, SEGI_03113, SEGI_03231, SEGI_03305, SEGI_03316, SEGI_03419, SEGI_03473, SEGI_03518,
SEGI_03520, SEGI_03619, SEGI_03763, SEGI_03864, SEGI_03887, SEGI_04240, SEGI_04289, SEGI_04324, SEGI_04460, SEGI_04828, SEGI_04908, SEGI_05011, SEGI_05289, SEGI_05723, SEGI_05857, SEGI_05907, SEGI_06106, SEGI_06128, SEGI_06406, SEGI_06824, SEGI_06988, SEGI_07086, SEGI_07127, SEGI_07365, SEGI_07485,
SEGI_07760, SEGI_07831, SEGI_07967, SEGI_08112, SEGI_08129, SEGI_08189, SEGI_08873, SEGI_09273, SEGI_09289, SEGI_09545, SEGI_09764, SEGI_09828, SEGI_09830, SEGI_10031, SEGI_10331, SEGI_10580, SEGI_10622, SEGI_10682, SEGI_10916, SEGI_10943, SEGI_10996, SEGI_11181, SEGI_11203, SEGI_11434, SEGI_11516,
SEGI_11526, SEGI_11701, SEGI_11759, SEGI_12651, SEGI_12978, SEGI_13197, SEGI_13520, SEGI_13528, SEGI_13573, SEGI_13955, SEGI_14142, SEGI_14162, SEGI_14279, SEGI_14380, SEGI_14655, SEGI_14936, SEGI_15560, SEGI_16081, SEGI_16120, SEGI_16217, SEGI_16394, SEGI_16403, SEGI_16903, SEGI_17353, SEGI_17443,
SEGI_17981, SEGI_18022, SEGI_18085, SEGI_18094, SEGI_18243, SEGI_19143, SEGI_19144, SEGI_19370, SEGI_19441, SEGI_19466, SEGI_19916, SEGI_19993, SEGI_20028, SEGI_20066, SEGI_20135, SEGI_20476, SEGI_20505, SEGI_20513, SEGI_20624, SEGI_20692, SEGI_21015, SEGI_21574, SEGI_21620, SEGI_21726, SEGI_21944,
SEGI_22324, SEGI_22361, SEGI_22554, SEGI_22571, SEGI_22814, SEGI_22816, SEGI_23109, SEGI_23271, SEGI_23528, SEGI_23649, SEGI_23726, SEGI_23934, SEGI_23988, SEGI_24049, SEGI_24088, SEGI_24100, SEGI_24162, SEGI_24342, SEGI_24437, SEGI_24497, SEGI_24679, SEGI_24757, SEGI_24812, SEGI_24937, SEGI_25698,
SEGI_25851, SEGI_25869, SEGI_25908, SEGI_25940, SEGI_26351, SEGI_26586, SEGI_26801, SEGI_26802, SEGI_26868, SEGI_27588, SEGI_28577, SEGI_28724, SEGI_28765, SEGI_28780, SEGI_28796, SEGI_28828, SEGI_29406, SEGI_29426, SEGI_29714, SEGI_29843, SEGI_29953, SEGI_30338, SEGI_30369, SEGI_30501, SEGI_30791,
SEGI_30839, SEGI_30892, SEGI_31017, SEGI_31125, SEGI_31181, SEGI_31195, SEGI_31484, SEGI_31774, SEGI_31957, SEGI_32030, SEGI_32211, SEGI_32441, SEGI_32854, SEGI_32906, SEGI_33093, SEGI_33335, SEGI_33645, SEGI_33822, SEGI_33863, SEGI_34707, SEGI_34805, SEGI_34816, SEGI_35208, SEGI_35670, SEGI_35792,
SEGI_35798, SEGI_35956, SEGI_36110, SEGI_36156, SEGI_36293, SEGI_36364, SEGI_36655, SEGI_36880, SEGI_37255, SEGI_37406, SEGI_37491, SEGI_37660, SEGI_38281, SEGI_38306, SEGI_38373, SEGI_38534, SEGI_38587, SEGI_38893, SEGI_38956, SEGI_38988, SEGI_39006, SEGI_39094, SEGI_39120, SEGI_39306, SEGI_39426,
SEGI_39626, SEGI_39915, SEGI_40194, SEGI_40397, SEGI_40444, SEGI_40625, SEGI_40956, SEGI_41115, SEGI_41325, SEGI_41357, SEGI_41594

Calvin cycle (30):
SEGI_02135, SEGI_03478, SEGI_08302, SEGI_13950, SEGI_20021, SEGI_36836, SEGI_11015, SEGI_28307, SEGI_38566, SEGI_01305, SEGI_18912, SEGI_38857, SEGI_06008, SEGI_30151, SEGI_39244, SEGI_12641, SEGI_40439, SEGI_12343, SEGI_29097, SEGI_05038, SEGI_25698, SEGI_32167, SEGI_23614, SEGI_22847, SEGI_10874,
SEGI_18658, SEGI_38072, SEGI_18096, SEGI_24977, SEGI_02367

Photorespiration (27):
SEGI_00236, SEGI_05331, SEGI_20298, SEGI_31086, SEGI_16794, SEGI_00104, SEGI_28661, SEGI_20789, SEGI_30200, SEGI_05221, SEGI_09610, SEGI_27497, SEGI_12710, SEGI_07026, SEGI_29347, SEGI_24220, SEGI_35051, SEGI_16020, SEGI_16222, SEGI_37657, SEGI_16193, SEGI_27254, SEGI_37790, SEGI_40797, SEGI_30444,
SEGI_10186, SEGI_15119

CAM/C4 (6):
SEGI_08723, SEGI_10409, SEGI_23546, SEGI_02282, SEGI_19625, SEGI_32390

Carbon dioxide-bicarbonate interconversion (14):
SEGI_23873, SEGI_01399, SEGI_35045, SEGI_25984, SEGI_12355, SEGI_05103, SEGI_39615, SEGI_18160, SEGI_29158, SEGI_23879, SEGI_37035, SEGI_17282, SEGI_33918, SEGI_03771

MapMan bin: Photosynthesis
Identifier: 1
Child terms with annotated genes: Photosynthesis > photophosphorylation (236); Photosynthesis > calvin cycle (30); Photosynthesis > photorespiration (27); Photosynthesis > CAM/C4 photosynthesis (6); Photosynthesis > carbon dioxide-bicarbonate interconversion (14)
